Cellular respiration > pyruvate oxidation
Oryza sativa ssp. japonica, MapMan bin assignment (PLAZA 5.0)

Identifier: 2.2
Parent bin: Cellular respiration
Child terms with annotated genes: Cellular respiration > pyruvate oxidation > mitochondrial pyruvate dehydrogenase complex (11)

Cellular respiration > pyruvate oxidation > mitochondrial pyruvate dehydrogenase complex (11):
LOC4340640, LOC4339859, LOC4346159, LOC4344039, LOC4347531, LOC4341113, LOC4330673, LOC4328010, LOC4332932, LOC4343003, LOC4326980
